EMBL GEMs Sphingobium xenophagum NBRC 107872, a genome-scale metabolic model of Sphingobium xenophagum NBRC 107872: subsystems with one or two reactions
The model file names no subsystems; reactions are grouped by the subsystem or pathway that their identifiers have in BiGG, VMH, KEGG or MetaCyc, so a group may be only a fragment of its pathway.

Glycolysis
- ATP + 2 H+ + 2-Dehydro-D-gluconate => ADP + 6-Phospho-2-dehydro-D-gluconate in the cytosol. Dehydrogluconokinase (EC 2.7.1.13), no gene assigned.
- NADPH + 6-Phospho-2-dehydro-D-gluconate <=> 6-Phospho-D-gluconate + 2 H+ + NADP+ in the cytosol. Phosphogluconate 2 dehydrogenase (EC 1.1.1.43), encoded by CJD35_RS01030 [WP_017184338_1].

Aromatic Acid Breakdown
- H+ [periplasm] + 3 Hydroxyphenylacetic acid [periplasm] => H+ [cytosol] + 3 Hydroxyphenylacetic acid [cytosol]. HPA permease, encoded by CJD35_RS01095 [WP_017184351_1] or WP_019052820.1.
- H+ + NADH + O2 + 3 Hydroxyphenylacetic acid => H2O + NAD+ + 3-4-Dihydroxyphenylacetate in the cytosol. HPA monooxygenase (EC 1.14.14.9), no gene assigned.

Benzoate degradation
- CoA + 3-Oxoadipyl-CoA => Acetyl-CoA + Succinyl-CoA in the cytosol. 3-oxoadipyl-CoA thiolase (EC 2.3.1.174), encoded by WP_019052115.1 or WP_019053854.1.

Urea cycle and metabolism of amino groups
- 4-Aminobutanal + H2O + NADP+ => 4-Aminobutanoate + 2 H+ + NADPH in the cytosol. 4-Aminobutyraldehyde:NAD+ oxidoreductase (EC 1.2.1.3), encoded by WP_017183708.1.

Nucleotide Metabolism
- AMP + Inorganic triphosphate <=> ADP + Diphosphate in the cytosol. Adenylate kinase (Inorganic triphosphate) (EC 2.7.4.3), encoded by WP_026149655.1.
- ATP + Ammonium + UTP => ADP + CTP + 2 H+ + Phosphate in the cytosol. CTP synthase  NH3 (EC 6.3.4.2), encoded by WP_019051721.1.

Nucleotides
- DAMP + DATP <=> 2 DADP in the cytosol. Adenylate kinase (d form), encoded by WP_026149655.1.
- ATP + H+ + Sulfate => Adenosine 5'-phosphosulfate + Diphosphate in the cytosol. Sulfate adenylyltransferase (EC 2.7.7.4), encoded by WP_019053753.1 and WP_019053754.1.

Coenzymes and prosthetic groups
- 5-amino-1-(5-phospho-D-ribosyl)imidazole + H2O => 4-Amino-5-hydroxymethyl-2-methylpyrimidine + Glycolaldehyde + 0.5 O2 + Phosphate in the cytosol. 4 amino 5 hydroxymethyl 2 methylpyrimidine synthetase, encoded by WP_086012661.1.

Purine metabolism (De novo)
- 5-amino-1-(5-phospho-D-ribosyl)imidazole + ATP + CO2 + H2O => 5-amino-1-(5-phospho-D-ribosyl)imidazole-4-carboxylate + ADP + 2 H+ + Phosphate in the cytosol. Phosphoribosylaminoimidazole carboxylase  ATP dependent, encoded by purE [WP_017183666_1] and WP_019051777.1.

IMP Biosynthesis
- 5-amino-1-(5-phospho-D-ribosyl)imidazole + CO2 <=> 5-amino-1-(5-phospho-D-ribosyl)imidazole-4-carboxylate + H+ in the cytosol. Phosphoribosylaminoimidazole carboxylase (EC 4.1.1.21), encoded by purE [WP_017183666_1] and WP_019051777.1.

Stickland Reaction
- 2-Oxoglutarate + D-Alanine <=> D-Glutamate + Pyruvate in the cytosol. D-alanine transaminase (EC 2.6.1.21), encoded by WP_026149986.1.

Glycerolipid metabolism
- D-Glyceraldehyde + H+ + NADPH => Glycerol + NADP+ in the cytosol. Alcohol dehydrogenase  glycerol  NADP (EC 1.1.1.72), encoded by WP_019052145.1.
- D-Glyceraldehyde + H2O + NAD+ => (R)-Glycerate + 2 H+ + NADH in the cytosol. D-Glyceraldehyde dehydrogenase (EC 1.2.1.3), encoded by WP_017181284.1 or WP_017183708.1.

Redox Metabolism
- Formaldehyde + H2O + NAD+ => Formate + 2 H+ + NADH in the cytosol. Aldehyde dehydrogenase  formaldehyde  NAD (EC 1.2.1.46), encoded by WP_017181284.1.

Alternate Carbon and Nitrogen source, Amines and Polyamines Metabolism
- Betaine aldehyde + H2O + NADP+ => Glycine betaine + 2 H+ + NADPH in the cytosol. Betaine-aldehyde dehydrogenase (EC 1.2.1.8), encoded by WP_019052370.1.
- H2O + Choline sulfate => Choline + H+ + Sulfate in the cytosol. CHOLINE-SULFATASE-RXN (EC 3.1.6.6), encoded by WP_019052849.1.

Starch and sucrose metabolism
- H2O + Cellobiose => 2 D-Glucose in the cytosol. Beta-glucosidase (EC 3.2.1.74), encoded by WP_019052844.1 or WP_019054835.1.
- H2O + Maltose => 2 D-Glucose in the cytosol. Alpha glucosidase (EC 3.2.1.20), encoded by CJD35_RS15085 [WP_017181299_1].

Cellulose Metabolism
- 2 H2O + Cellulose (n=6 repeating units) => 3 Cellobiose in the cytosol. Celluase, no gene assigned.
- 124 H2O + Celluose (n=500 repeating units, beta-1,4 glc) => 125 Cellulose (n=4 repeating units) in the extracellular space. Endoglucanase (beta-1,4 glc) (extracellular), encoded by WP_017181283.1.

Other Amino Acid Metabolism
- Choline + NAD+ => Betaine aldehyde + H+ + NADH in the cytosol. Choline dehydrogenase (EC 1.1.1.1), encoded by WP_019053300.1 or WP_019053841.1 or WP_019054690.1.
- L-Alanine + Reduced glutathione => Cys-Gly + 5 L Glutamyl L alanine in the cytosol. G glutamyltransferase (EC 2.3.2.2), encoded by WP_019053474.1 and WP_019054107.1.

Pyrimidine metabolism
- CTP + H+ + H2O => Ammonium + UTP in the cytosol. DCTP deaminase (EC 3.5.4.13), encoded by dcd [WP_017182516_1].
- H2O + UTP => H+ + Phosphate + UDP in the cytosol. Nucleoside-triphosphatase (UTP) (EC 3.6.1.5), encoded by WP_019051638.1.

Purine metabolism
- ATP + Deoxyguanosine => ADP + DGMP + H+ in the cytosol. Deoxyguanosine kinase (EC 2.7.1.113, 2.7.1.145, 2.7.1.74), no gene assigned.

Folate biosynthesis
- Dihydroneopterin => Glycolaldehyde + 2 Amino 4 hydroxy 6 hydroxymethyl 7 8 dihydropteridine in the cytosol. Dihydroneopterin aldolase, encoded by WP_019054020.1.
- 4-Aminobenzoate + 2 Amino 4 hydroxy 6 hydroxymethyl 7 8 dihydropteridine => Dihydropteroate + H2O in the cytosol. Dihydropteroate synthase, encoded by WP_019051447.1.

UTP/CTP de novo Synthesis
- (S)-Dihydroorotate + Menaquinone 6 <=> Orotate + Menaquinol 6 in the cytosol. DHORD3 (EC 1.3.3.1), encoded by WP_026149705.1.

Riboflavin metabolism
- GTP + 3 H2O => Formate + 2 H+ + Diphosphate + 2 5 Diamino 6 hydroxy 4 5 phosphoribosylamino pyrimidine in the cytosol. GTP cyclohydrolase II, encoded by WP_019054601.1 or ribB [WP_026002606_1].
- H+ + H2O + 2 5 Diamino 6 hydroxy 4 5 phosphoribosylamino pyrimidine => 5-Amino-6-(5'-phosphoribosylamino)uracil + Ammonium in the cytosol. Diaminohydroxyphosphoribosylaminopyrimidine deaminase, no gene assigned.

Fructose and mannose metabolism
- D-Fructose 1-phosphate <=> Dihydroxyacetone phosphate + D-Glyceraldehyde in the cytosol. D Fructose 1 phosphate D glyceraldehyde 3 phosphate lyase (EC 4.1.2.13), no gene assigned.
- GTP + H+ + D-Mannose 1-phosphate => GDP-D-mannose + Diphosphate in the cytosol. Mannose 1 phosphate guanylyltransferase (EC 2.7.7.13), encoded by WP_019052130.1.

Energy Metabolism
- 2 Fe3+ [extracellular space] + Ubiquinol [cytosol] => 2 Fe2+ [extracellular space] + 2 H+ [extracellular space] + Ubiquinone [cytosol]. Quinon:iron(III) oxidoreductase, no gene assigned.

Photosynthesis
- H+ + NADP+ + 2 Reduced ferredoxin <=> NADPH + 2 Oxidized ferredoxin in the cytosol. Ferredoxin---NADP+ reductase (EC 1.18.1.2), no gene assigned.
- H+ + NADPH + 0.5 O2 => H2O + NADP+ in the cytosol. Mehler reaction (EC 1.6.3.2), encoded by WP_019053153.1.

One carbon pool by folate
- 5,6,7,8-Tetrahydrofolate + S Aminomethyldihydrolipoylprotein => 5,10-Methylenetetrahydrofolate + Ammonium + Dihydrolipolprotein in the cytosol. Glycine cleavage complex (EC 2.1.2.10), encoded by WP_019053347.1 or (gcvH [WP_017184137_1] and WP_026149869.1).

Membrane Metabolism
- 5 L Glutamyl L alanine => L-Alanine + 5-Oxoproline in the cytosol. GGLUCT2, no gene assigned.

Galactose metabolism
- H2O + Tryptophanyl-beta-D-glucuronide => D-Glucuronate + H+ + L-Tryptophan in the cytosol. Beta-glucuronidase (tryptophanyl), no gene assigned.
- L-Tryptophan + UDP-D-glucuronate <=> UDP + Tryptophanyl-beta-D-glucuronide in the cytosol. Glucuronosyltransferase (tryptophanyl), no gene assigned.

Glyoxylate and dicarboxylate metabolism
- Glycolate + O2 => Glyoxylate + Hydrogen peroxide in the cytosol. Glycolate oxidase (EC 1.1.3.15), no gene assigned.
- Glyoxylate + H2O + NAD+ => 2 H+ + NADH + Oxalate in the cytosol. Glyoxylate oxidase, encoded by WP_017181284.1 or WP_017183708.1.

Glutathione metabolism
- 2 Reduced glutathione + Hydrogen peroxide => Oxidized glutathione + 2 H2O in the cytosol. Glutathione peridoxase (EC 1.11.1.9), encoded by WP_019051771.1.
- ATP + 2 H2O + 5-Oxoproline => ADP + L-Glutamate + H+ + Phosphate in the cytosol. 5-Oxoproline amidohydrolase (ATP-hydrolysing) (ir) (EC 3.5.2.9), encoded by WP_026149995.1.

Butanoate metabolism
- CO2 + H2O <=> H+ + Bicarbonate in the cytosol. HCO3 equilibration reaction (EC 4.2.1.1), encoded by WP_017182200.1 or CJD35_RS14145 [WP_017184546_1] or WP_019051563.1 (can also be spontaneous).

Anaplerotic Pathway
- Menaquinol 8 + 2 Pyruvate + Dihydrolipoyl carrier protein LarG <=> 2 D-Lactate + Menaquinone 8 + Lipoyl carrier protein LarG in the cytosol. Lactate dehydrogenase, no gene assigned.

Laminarine Metabolism
- H2O + Laminaribiose => 2 D-Glucose in the cytosol. Laminaribiase, encoded by WP_019052844.1 or WP_019054835.1.

Polyprenyl Metabolism
- 2-C-methyl-D-erythritol 2,4-cyclodiphosphate + H+ => 1-hydroxy-2-methyl-2-(E)-butenyl 4-diphosphate + H2O in the cytosol. 2C-methyl-D-erythritol 2,4 cyclodiphosphate dehydratase, encoded by ispG [WP_017183155_1].

Inositol phosphate metabolism
- D-Glucose 6-phosphate => 1D-myo-Inositol 1-phosphate in the cytosol. Myo Inositol 1 phosphate synthase (EC 5.5.1.4), no gene assigned.

1 2 Propanediol Catabolism
- CoA + NAD+ + Propanal <=> H+ + NADH + Propanoyl-CoA in the cytosol. Methylmalonate-semialdehyde dehydrogenase (propanol) (EC 1.2.1.87), encoded by CJD35_RS10920 [WP_017182040_1].

Inositol Metabolism
- CoA + Malonate semialdehyde + NAD+ => Acetyl-CoA + CO2 + NADH in the cytosol. Methylmalonate-semialdehyde dehydrogenase (malonic semialdehyde) (EC 1.2.1.27), encoded by CJD35_RS10920 [WP_017182040_1].

Propanoate metabolism
- CoA + NAD+ + (S)-Methylmalonate semialdehyde => CO2 + NADH + Propanoyl-CoA in the cytosol. (S)-Methylmalonate semialdehyde:NAD+ oxidoreductase (CoA-propanoylating) (EC 1.2.1.27), no gene assigned.
- ATP + Bicarbonate + Propanoyl-CoA => ADP + H+ + (S)-Methylmalonyl-CoA + Phosphate in the cytosol. Propionyl-CoA carboxylase (EC 6.4.1.3), encoded by WP_019052106.1.

Other
- H+ + Ammonia <=> Ammonium in the cytosol. Ammomnium proton dissociation, spontaneous (no gene).

Biomass and maintenance functions
- ATP + H2O => ADP + H+ + Phosphate in the cytosol. Nucleoside-triphosphatase (ATP) (EC 3.6.4.9), encoded by dnaK [WP_017180891_1] or rsgA [WP_017181233_1] or WP_019052289.1.
- ATP + H2O => ADP + H+ + Phosphate in the cytosol. ATP maintenance requirement (EC 3.6.1.15, 3.6.1.3, 3.6.1.5), spontaneous (no gene).

Photorespiration/Glyoxylate Degredation
- H+ + Oxalate => CO2 + Formate in the cytosol. Oxalate decarboxylase (EC 4.1.1.2), encoded by WP_019054057.1.

Gluconeogenesis
- H+ + Pyruvate + Lipoamide => CO2 + S-Acetyldihydrolipoamide in the cytosol. Pyruvate dehydrogenase (lipoamide) (EC 1.2.4.1), encoded by WP_019054061.1.
- CoA + S-Acetyldihydrolipoamide <=> Acetyl-CoA + Dihydrolipoamide in the cytosol. Pyruvate dehydrogenase (dihydrolipoamide) reversible (EC 2.3.1.12), no gene assigned.

Respiration
- ATP + Diphosphate => ADP + Inorganic triphosphate in the cytosol. Polyphosphate kinase, encoded by CJD35_RS07520 [WP_017183824_1] or WP_019052979.1.
- ATP + Phosphate => ADP + Diphosphate in the cytosol. Polyphosphate kinase, encoded by WP_019052979.1.

Pentose and glucuronate interconversions
- H+ [extracellular space] + Ribitol [extracellular space] => H+ [cytosol] + Ribitol [cytosol]. Ribitol transport in via proton symporter, no gene assigned.
- NAD+ + Ribitol <=> H+ + NADH + D-Ribulose in the cytosol. Ribitol dehydrogenase (EC 1.1.1.56), encoded by CJD35_RS15665 [WP_017180903_1].

Cofactor Metabolism
- Fe2+ + Sirohydrochlorin 2 => 2 H+ + Siroheme in the cytosol. SHCHF2, encoded by WP_019053061.1.

Oxidoreduction of electron transfer metabolites
- H+ + NADPH + Succinyl-CoA <=> CoA + NADP+ + Succinic semialdehyde in the cytosol. Succinyl-coA reductase (NADPH) (EC 1.2.1.76), encoded by WP_019053286.1.

SUC transport
- ATP [cytosol] + H2O [cytosol] + Sucrose [extracellular space] => ADP [cytosol] + H+ [cytosol] + Phosphate [cytosol] + Sucrose [cytosol]. Sucrose transport in via ABC transport, no gene assigned.

Lipopolysaccharide biosynthesis
- DTDP-L-rhamnose + NADP+ <=> DTDP-4-dehydro-6-deoxy-L-mannose + H+ + NADPH in the cytosol. DTDP-4-dehydrorhamnose reductase (EC 1.1.1.133), encoded by WP_019054746.1.

Cofactor and Prosthetic Group Metabolism
- Hydrogen peroxide + Reduced thioredoxin => 2 H2O + Oxidized thioredoxin in the cytosol. Hydrogen peroxide reductase (thioredoxin) (EC 1.11.1.16), encoded by WP_019051771.1 or (trxA [WP_017184405_1] and WP_019051602.1) or (WP_019051602.1 and WP_019053089.1) or (WP_019051602.1 and WP_019054616.1).

Thiamine metabolism
- H2O + Thiamin => 4-Amino-5-hydroxymethyl-2-methylpyrimidine + 4-Methyl-5-(2-hydroxyethyl)-thiazole + H+ in the cytosol. Thiaminase (EC 3.5.99.2), encoded by WP_019052373.1.

Tryptophan metabolism
- 2-Oxoglutarate + L-Tryptophan <=> L-Glutamate + Indolepyruvate in the cytosol. Tryptophan transaminase (EC 2.6.1.27), encoded by WP_019053330.1 or WP_019054406.1.